Organism: Mesorhizobium prunaredense. Proteins placed by automatic annotation (unreviewed entries).

Member: gamma-glutamyltransferase (EC 2.3.2.2); glutathione gamma-glutamate hydrolase (EC 3.4.19.13). Genes: ggt (BQ8794_20007, A0A1R3V503)
  an N-terminal (5-L-glutamyl)-[peptide] + an alpha-amino acid = 5-L-glutamyl amino acid + an N-terminal L-alpha-aminoacyl-[peptide] [RHEA:23904]
  an S-substituted glutathione + H2O = an S-substituted L-cysteinylglycine + L-glutamate [RHEA:59468]
  glutathione + H2O = L-cysteinylglycine + L-glutamate [RHEA:28807]

Pathway: glutathione metabolism (sulfur metabolism) in Mesorhizobium prunaredense.
